Other types of O-glycan biosynthesis - Anolis sagrei ordinatus (Brown anole)
KEGG pathway asao00514
Organism: Anolis sagrei ordinatus (Brown anole) (Eukaryotes > Animals > Reptiles > Squamata)
The steps and any description are KEGG's general ones. This genome's genes are matched to them by orthology.
Class: Metabolism > Glycan biosynthesis and metabolism

O-linked glycosylation is the attachment of monosaccharides to the hydroxyl groups of amino acids, mostly serine and threonine, and is found in eukaryotes, archaea and bacteria. O-glycans exhibit diverse types of modifications where the innermost monosaccharide is N-acetylgalactosamine (map00512), mannose in mammals (map00515), and others (this map) including N-acetylglucosamine, fucose, glucose, galactose, mannose in yeast and arabinose in plants.

## Reactions
- UDP-alpha-D-galactose + Procollagen 5-hydroxy-L-lysine <=> UDP + 5-(D-Galactosyloxy)-L-lysine-procollagen (R03380, EC 2.4.1.50). Catalysed by collagen beta-1,O-galactosyltransferase: 132767792, COLGALT2 (132774404); lysyl hydroxylase/galactosyltransferase/glucosyltransferase: PLOD3 (132777682).
- UDP-glucose + 5-(D-Galactosyloxy)-L-lysine-procollagen <=> UDP + 1,2-D-Glucosyl-5-D-(galactosyloxy)-L-lysine-procollagen (R04491, EC 2.4.1.66). Catalysed by lysyl hydroxylase/galactosyltransferase/glucosyltransferase: PLOD3.
- UDP-N-acetyl-D-galactosamine + [Protein]-L-serine <=> UDP + Tn antigen (R05907, EC 2.4.1.41). Catalysed by polypeptide N-acetylgalactosaminyltransferase: GALNT2 (132761166), GALNT14 (132761352), GALNT17 (132763465), GALNT16 (132767286), GALNT6 (132767635), GALNT10 (132768989), GALNT18 (132770030), GALNT12 (132774486), GALNT13 (132775971), GALNT5 (132776034), GALNT3 (132776533), GALNT7 (132776733), GALNTL6 (132776735), GALNT1 (132778458), GALNT15 (132778714), GALNT11 (132778989), GALNT4 (132779078), GALNT9 (132781411).
- UDP-D-galactose + Tn antigen <=> UDP + Thomsen-Friedenreich antigen (R05908, EC 2.4.1.122). Catalysed by glycoprotein-N-acetylgalactosamine 3-beta-galactosyltransferase: 132767711, C1GALT1 (132778824); C1GALT1-specific chaperone 1: C1GALT1C1 (132763059).
- Dolichyl phosphate D-mannose + [Protein]-L-serine <=> Dolichyl phosphate + G13027 (R07620, EC 2.4.1.109). Catalysed by dolichyl-phosphate-mannose-protein mannosyltransferase: POMT1 (132763565), POMT2 (132764072).
- UDP-D-xylose + G13051 <=> UDP + G03532 (R09290, EC 2.4.2.42). Catalysed by UDP-D-xylose:beta-D-glucoside alpha-1,3-D-xylosyltransferase: GXYLT2 (132769400), GXYLT1 (132776231).
- GDP-L-fucose + [Protein]-L-serine <=> GDP + G13052 (R09295, EC 2.4.1.221). Catalysed by peptide-O-fucosyltransferase: POFUT2 (132770135), POFUT1 (132772975).
- UDP-N-acetyl-D-glucosamine + G13052 <=> UDP + G13053 (R09296, EC 2.4.1.222). Catalysed by fringe: RFNG (132768691), MFNG (132775916), LFNG (132782161).
- CMP-N-acetylneuraminate + G13054 <=> CMP + G05914 (R09297, EC 2.4.3.6). Catalysed by N-acetyllactosaminide alpha-2,3-sialyltransferase (sialyltransferase 6): ST3GAL3 (132773821).
- CMP-N-acetylneuraminate + G13054 <=> CMP + G10982 (R09298, EC 2.4.3.1). Catalysed by beta-galactoside alpha-2,6-sialyltransferase (sialyltransferase 1): ST6GAL1 (132770704); beta-galactoside alpha-2,6-sialyltransferase (sialyltransferase 2): ST6GAL2 (132771549).
- UDP-D-galactose + G13053 <=> UDP + G13054 (R09299, EC 2.4.1.-). Catalysed by beta-1,4-galactosyltransferase 1: B4GALT1 (132768145); beta-1,4-galactosyltransferase 2: B4GALT2 (132773826); beta-1,4-galactosyltransferase 3: B4GALT3 (132764341), 132772080, 132777233, 132780308.
- UDP-N-acetyl-D-glucosamine + [Protein]-L-serine <=> UDP + G12573 (R09304, EC 2.4.1.255). Catalysed by protein O-GlcNAc transferase: OGT (132763207); EGF domain-specific O-GlcNAc transferase: EOGT (132769413).
- UDP-D-glucose + [Protein]-L-serine <=> UDP + G13051 (R09315, EC 2.4.1.376). Catalysed by EGF-domain serine glucosyl/xylosyltransferase: POGLUT1 (132771952).
- UDP-D-glucose + G13052 <=> UDP + G10981 (R09316, EC 2.4.1.-). Catalysed by UDP-glucose:O-linked fucose beta-1,3-glucosyltransferase: B3GLCT (132772102).
- UDP-D-xylose + G03532 <=> UDP + G10913 (R12637, EC 2.4.2.62). Catalysed by xylosyl alpha-1,3-xylosyltransferase: XXYLT1 (132769761).

## Other genes on the map
- FUT10 (132768081): peptide-O-fucosyltransferase [K09669; EC 2.4.1.221]
- FUT11 (132771314): peptide-O-fucosyltransferase [K11257; EC 2.4.1.221]
